# Lysine biosynthesis - Shewanella amazonensis
KEGG pathway saz00300
Organism: Shewanella amazonensis (Prokaryotes > Bacteria > other Gammaproteobacteria > Shewanella)
Derived from the reference map by orthology, which does not show that the pathway is active here.
Class: Metabolism > Amino acid metabolism

[Lysine biosynthesis, succinyl-DAP pathway, aspartate => lysine (module M00016, complete in this genome)]
(1) L-Aspartate => 4-Phospho-L-aspartate. ATP + L-Aspartate <=> ADP + 4-Phospho-L-aspartate (R00480, EC 2.7.2.4). Catalysed by aspartate kinase: Sama_1049, Sama_0603; bifunctional aspartokinase / homoserine dehydrogenase 1: Sama_0905; bifunctional aspartokinase / homoserine dehydrogenase 2: Sama_3170.
(2) 4-Phospho-L-aspartate => L-Aspartate 4-semialdehyde. L-Aspartate 4-semialdehyde + Orthophosphate + NADP+ <=> 4-Phospho-L-aspartate + NADPH + H+ (R02291, EC 1.2.1.11). Catalysed by aspartate-semialdehyde dehydrogenase: Sama_2152.
(3) L-Aspartate 4-semialdehyde => (2S,4S)-4-Hydroxy-2,3,4,5-tetrahydrodipicolinate. L-Aspartate 4-semialdehyde + Pyruvate <=> (2S,4S)-4-Hydroxy-2,3,4,5-tetrahydrodipicolinate + H2O (R10147, EC 4.3.3.7). Catalysed by 4-hydroxy-tetrahydrodipicolinate synthase: Sama_1908.
(4) (2S,4S)-4-Hydroxy-2,3,4,5-tetrahydrodipicolinate => 2,3,4,5-Tetrahydrodipicolinate. 2,3,4,5-Tetrahydrodipicolinate + NAD+ + H2O <=> (2S,4S)-4-Hydroxy-2,3,4,5-tetrahydrodipicolinate + NADH + H+ (R04198, EC 1.17.1.8). Catalysed by 4-hydroxy-tetrahydrodipicolinate reductase: Sama_2505. Alternatively: 2,3,4,5-Tetrahydrodipicolinate + NADP+ + H2O <=> (2S,4S)-4-Hydroxy-2,3,4,5-tetrahydrodipicolinate + NADPH + H+ (R04199, EC 1.17.1.8). Catalysed by 4-hydroxy-tetrahydrodipicolinate reductase: Sama_2505.
(5) 2,3,4,5-Tetrahydrodipicolinate => N-Succinyl-2-L-amino-6-oxoheptanedioate. Succinyl-CoA + 2,3,4,5-Tetrahydrodipicolinate + H2O <=> CoA + N-Succinyl-2-L-amino-6-oxoheptanedioate (R04365, EC 2.3.1.117). Catalysed by 2,3,4,5-tetrahydropyridine-2,6-dicarboxylate N-succinyltransferase: Sama_1136.
(6) N-Succinyl-2-L-amino-6-oxoheptanedioate <=> N-Succinyl-LL-2,6-diaminoheptanedioate. N-Succinyl-LL-2,6-diaminoheptanedioate + 2-Oxoglutarate <=> N-Succinyl-2-L-amino-6-oxoheptanedioate + L-Glutamate (R04475, EC 2.6.1.17). Catalysed by acetylornithine/N-succinyldiaminopimelate aminotransferase: Sama_1628, Sama_3011.
(7) N-Succinyl-LL-2,6-diaminoheptanedioate => LL-2,6-Diaminoheptanedioate. N-Succinyl-LL-2,6-diaminoheptanedioate + H2O <=> Succinate + LL-2,6-Diaminoheptanedioate (R02734, EC 3.5.1.18). Catalysed by succinyl-diaminopimelate desuccinylase: Sama_1647.
(8) LL-2,6-Diaminoheptanedioate <=> meso-2,6-Diaminoheptanedioate (R02735, EC 5.1.1.7). Catalysed by diaminopimelate epimerase: Sama_3249.
(9) meso-2,6-Diaminoheptanedioate => L-Lysine. meso-2,6-Diaminoheptanedioate <=> L-Lysine + CO2 (R00451, EC 4.1.1.20). Catalysed by diaminopimelate decarboxylase: Sama_3250.

[Further reactions]
- meso-2,6-Diaminoheptanedioate => UDP-N-acetylmuramoyl-L-alanyl-gamma-D-glutamyl-meso-2,6-diaminopimelate. ATP + UDP-N-acetylmuramoyl-L-alanyl-D-glutamate + meso-2,6-Diaminoheptanedioate <=> ADP + Orthophosphate + UDP-N-acetylmuramoyl-L-alanyl-gamma-D-glutamyl-meso-2,6-diaminopimelate (R02788, EC 6.3.2.13). Catalysed by UDP-N-acetylmuramoyl-L-alanyl-D-glutamate--2,6-diaminopimelate ligase: Sama_0349.
- UDP-N-acetylmuramoyl-L-alanyl-gamma-D-glutamyl-meso-2,6-diaminopimelate => UDP-N-acetylmuramoyl-L-alanyl-D-glutamyl-6-carboxy-L-lysyl-D-alanyl-D-alanine. ATP + UDP-N-acetylmuramoyl-L-alanyl-gamma-D-glutamyl-meso-2,6-diaminopimelate + D-Alanyl-D-alanine <=> ADP + Orthophosphate + UDP-N-acetylmuramoyl-L-alanyl-D-glutamyl-6-carboxy-L-lysyl-D-alanyl-D-alanine (R04617, EC 6.3.2.10). Catalysed by UDP-N-acetylmuramoyl-tripeptide--D-alanyl-D-alanine ligase: Sama_0350.
- L-Homoserine <=> L-Aspartate 4-semialdehyde. L-Homoserine + NAD+ <=> L-Aspartate 4-semialdehyde + NADH + H+ (R01773, EC 1.1.1.3). Catalysed by bifunctional aspartokinase / homoserine dehydrogenase 1: Sama_0905; bifunctional aspartokinase / homoserine dehydrogenase 2: Sama_3170.
- L-Homoserine <=> L-Aspartate 4-semialdehyde. L-Homoserine + NADP+ <=> L-Aspartate 4-semialdehyde + NADPH + H+ (R01775, EC 1.1.1.3). Catalysed by bifunctional aspartokinase / homoserine dehydrogenase 1: Sama_0905; bifunctional aspartokinase / homoserine dehydrogenase 2: Sama_3170.

[Modules complete in this genome]
- Lysine biosynthesis, succinyl-DAP pathway, aspartate => lysine (M00016)
